S-adenosyl-L-methionine biosynthesis in Xylaria hypoxylon

Class: Amino-acid biosynthesis. Proteins placed by automatic annotation (unreviewed entries).

Sub-pathway: S-adenosyl-L-methionine from L-methionine
Step 1 of 1: methionine adenosyltransferase (EC 2.5.1.6). Genes: E0Z10_g10783 (A0A4Z0YAZ4)
  L-methionine + ATP + H2O = S-adenosyl-L-methionine + phosphate + diphosphate [RHEA:21080]
